One subsystem of AGORA2 Bacteroides gallinarum DSM 18171 JCM 13658, a genome-scale metabolic model of Bacteroides gallinarum DSM 18171 JCM 13658, version 2.01: 4 reactions and 5 genes.

1. 8-amino-7-oxononanoate synthase, EC 2.3.1.47
   L-alanine + H+ + Pimeloyl-CoA ⇌ 8-Amino-7-oxononanoate + CO2 + CoA  (cytosol)
   Genes: JCM13658_RS11690

2. adenosylmethionine-8-amino-7-oxononanoate transaminase, EC 2.6.1.62
   8-Amino-7-oxononanoate + S-Adenosyl-L-methionine ⇌ S-Adenosyl-4-methylthio-2-oxobutanoate + 7,8-Diaminononanoate  (cytosol)
   Genes: JCM13658_RS11695

3. dethiobiotin synthase, EC 6.3.3.3
   ATP + CO2 + 7,8-Diaminononanoate → ADP + Dethiobiotin + 3 H+ + phosphate  (cytosol)
   Genes: JCM13658_RS11675

4. biotin-carboxyl-carrier-protein:carbon-dioxide ligase (ADP-forming)
   Holocarboxylase (biotin covalent bound to Lys residue of apoC) + ATP + Bicarbonate → ADP + Carboxybiotin-carboxyl-carrier protein + H+ + phosphate  (cytosol)
   Genes: JCM13658_RS04590 and unknown gene and JCM13658_RS04585 and unknown gene

Genes: JCM13658_RS11695, JCM13658_RS11690, JCM13658_RS04590, JCM13658_RS04585, JCM13658_RS11675

Subsystem: Biotin metabolism